Organism: Tenebrio molitor. Proteins placed by automatic annotation (unreviewed entries).

Sub-pathway: D-glyceraldehyde 3-phosphate and glycerone phosphate from D-glucose
Step 1 of 4: hexokinase (EC 2.7.1.1); glucokinase (EC 2.7.1.2); mannokinase (EC 2.7.1.7). Genes: GEV33_009634 (A0A8J6L9I1)
  D-glucose + ATP = D-glucose 6-phosphate + ADP + H(+) [RHEA:17825]
  a D-hexose + ATP = a D-hexose 6-phosphate + ADP + H(+) [RHEA:22740]
  D-fructose + ATP = D-fructose 6-phosphate + ADP + H(+) [RHEA:16125]
  D-mannose + ATP = D-mannose 6-phosphate + ADP + H(+) [RHEA:11028]
Step 2 of 4: glucose-6-phosphate isomerase (EC 5.3.1.9). Genes: pgi (GEV33_007964, A0A8J6HI63), pgi (GEV33_006644, A0A8J6HKV4)
  alpha-D-glucose 6-phosphate = beta-D-fructose 6-phosphate [RHEA:11816]
Step 3 of 4: 6-phosphofructokinase (EC 2.7.1.11). Genes: GEV33_011408 (A0A8J6LFX6)
  beta-D-fructose 6-phosphate + ATP = beta-D-fructose 1,6-bisphosphate + ADP + H(+) [RHEA:16109]
Step 4 of 4: fructose-bisphosphate aldolase (EC 4.1.2.13). Genes: GEV33_013695 (A0A8J6LDK0)
  beta-D-fructose 1,6-bisphosphate = D-glyceraldehyde 3-phosphate + dihydroxyacetone phosphate [RHEA:14729]

Sub-pathway: D-glyceraldehyde 3-phosphate from glycerone phosphate
Step 1 of 1: triose-phosphate isomerase (EC 5.3.1.1). Genes: tpi (Q8MPF2)
  D-glyceraldehyde 3-phosphate = dihydroxyacetone phosphate [RHEA:18585]

Sub-pathway: pyruvate from D-glyceraldehyde 3-phosphate
Step 1 of 5: glyceraldehyde-3-phosphate dehydrogenase (phosphorylating) (EC 1.2.1.12); glyceraldehyde-3-phosphate dehydrogenase (NAD(P)(+)) (phosphorylating) (EC 1.2.1.59). Genes: GEV33_013526 (A0A8J6H004), GEV33_007948 (A0A8J6HIR4)
  D-glyceraldehyde 3-phosphate + phosphate + NAD(+) = (2R)-3-phospho-glyceroyl phosphate + NADH + H(+) [RHEA:10300]
Step 2 of 5: phosphoglycerate kinase (EC 2.7.2.3). Genes: GEV33_006554 (A0A8J6HLK6)
  (2R)-3-phosphoglycerate + ATP = (2R)-3-phospho-glyceroyl phosphate + ADP [RHEA:14801]
Step 5 of 5: pyruvate kinase (EC 2.7.1.40). Genes: GEV33_008490 (A0A8J6H905), GEV33_008774 (A0A8J6HG43), GEV33_001455 (A0A8J6HX08), GEV33_014431 (A0A8J6LCR3)
  pyruvate + ATP = phosphoenolpyruvate + ADP + H(+) [RHEA:18157]

Not placed at a step:
Other members. Genes: GEV33_012778 (A0A8J6H8X9), GEV33_003894 (A0A8J6HQE3), GEV33_001898 (A0A8J6HWM7)

Pathway: glycolysis (carbohydrate degradation) in Tenebrio molitor.
